Predicted complex ADAR-CCL4-DMAC2L-USP38
Organism: Homo sapiens
Complex Portal accession: CPX-23518

Components:
1. CCL4 (C-C motif chemokine 4, UniProt P13236)
2. ADAR (Double-stranded RNA-specific adenosine deaminase, UniProt P55265)
3. USP38 (Ubiquitin carboxyl-terminal hydrolase 38, UniProt Q8NB14)
4. DMAC2L (ATP synthase subunit s, mitochondrial, UniProt Q99766)

hu.MAP: huMAP3_11649.1
Evidence: machine learning method evidence used in automatic assertion (ECO:0008004)